cytokinins 7-N-glucoside biosynthesis

Organism: Prunus avium
Source: SweetcherryCyc enzyme list, placed on PMN pathways by enzyme name (computationally predicted pathway/genome database)

Reaction steps:
1. UDP-α-D-glucose + trans-zeatin-O-glucoside => H+ + trans-zeatin-O-glucoside-7-N-glucoside + UDP (EC 2.4.1; RXN-4736)
   enzyme: trans-zeatin-O-glucoside UDP glycosyltransferase, encoded by PAV_SC0000554.1_G020.1.BR, PAV_SC0000554.1_G030.1.BR, PAV_SC0000584.1_G500.1.MK
2. UDP-α-D-glucose + cis-zeatin => H+ + cis-zeatin-7-N-glucoside + UDP (EC 2.4.1; RXN-4733)
   enzyme: UDP-glucose:cis-zeatin 7-N-glucosyltransferase, encoded by PAV_SC0000554.1_G020.1.BR, PAV_SC0000554.1_G030.1.BR, PAV_SC0000584.1_G500.1.MK
3. UDP-α-D-glucose + kinetin => H+ + kinetin-7-N-glucoside + UDP (EC 2.4.1; RXN-4731)
   enzyme: UDP-glucose:kinetin 7-N-glucosyltransferase, encoded by PAV_SC0000554.1_G020.1.BR, PAV_SC0000554.1_G030.1.BR, PAV_SC0000584.1_G500.1.MK
4. UDP-α-D-glucose + benzyladenine => H+ + benzyladenine-7-N-glucoside + UDP (EC 2.4.1; RXN-4729)
   enzyme: UDP-glucose:benzyladenine 7-N-glucosyltransferase, encoded by PAV_SC0000554.1_G020.1.BR, PAV_SC0000554.1_G030.1.BR, PAV_SC0000584.1_G500.1.MK
5. UDP-α-D-glucose + N6-dimethylallyladenine => H+ + isopentenyladenine-7-N-glucoside + UDP (EC 2.4.1; RXN-4727)
   enzyme: UDP-glucose:isopentenyladenine 7-N-glucosyltransferase, encoded by PAV_SC0000554.1_G020.1.BR, PAV_SC0000554.1_G030.1.BR, PAV_SC0000584.1_G500.1.MK
6. UDP-α-D-glucose + dihydrozeatin => H+ + dihydrozeatin-7-N-glucose + UDP (EC 2.4.1; RXN-4724)
   no enzyme is linked to this step in the database
7. UDP-α-D-glucose + trans-zeatin => H+ + trans-zeatin-7-N-glucoside + UDP (EC 2.4.1; RXN-4721)
   enzyme: UDP-glucose:trans-zeatin 7-N-glucosyltransferase, encoded by PAV_SC0000554.1_G020.1.BR, PAV_SC0000554.1_G030.1.BR, PAV_SC0000584.1_G500.1.MK

Genes (3): PAV_SC0000554.1_G020.1.BR, PAV_SC0000554.1_G030.1.BR, PAV_SC0000584.1_G500.1.MK

Identifier: PWY-2881
Synonyms: cytokinins conjugates biosynthesis
Pathway class: Cytokinin Biosynthesis; Metabolic Clusters
Evidence in the reference record: experimental
References: PMID 1534621, 15342621

Summary (from the reference record of this pathway):
Several types of cytokinins conjugation exist which render cytokinins inactive. When plants are subjected to high levels of cytokinin application, the major conjugate that forms is the 7-N-glucoside [PMID 15342621]. In contrast to the O-glucosides, the 7-N- and 9-N-glucosides are resistant to glucosidases [PMID 8235622], and this feature, together with their accimilation in the plant, has led to the suggestion that N-glucosylation is involved in detoxification [PMID 15342621].
